# Xylene degradation - Protaetiibacter larvae
KEGG pathway lyk00622
Organism: Protaetiibacter larvae (Prokaryotes > Bacteria > Actinomycetota > Protaetiibacter)
The steps and any description are KEGG's general ones. This genome's genes are matched to them by orthology.
Class: Metabolism > Xenobiotics biodegradation and metabolism

Reactions:
4-Methylcatechol => 2-Hydroxy-5-methyl-cis,cis-muconic semialdehyde. 4-Methylcatechol + Oxygen <=> 2-Hydroxy-5-methyl-cis,cis-muconic semialdehyde (R05295, EC 1.13.11.2). Catalysed by catechol 2,3-dioxygenase: FLP23_03395.
2,3-Dihydroxytoluene => 2-Hydroxy-6-keto-2,4-heptadienoate. 2,3-Dihydroxytoluene + Oxygen <=> 2-Hydroxy-6-keto-2,4-heptadienoate (R04089, EC 1.13.11.2). Catalysed by catechol 2,3-dioxygenase: FLP23_03395.
